L-arginine biosynthesis in Halapricum desulfuricans

Class: Amino-acid biosynthesis. Proteins placed by automatic annotation (unreviewed entries).

Sub-pathway: carbamoyl phosphate from bicarbonate
Step 1 of 1: carbamoyl-phosphate synthase (glutamine-hydrolyzing) (EC 6.3.5.5). Genes: carA (HSR122_0037, A0A897N8Y0), carA (HSEST_2507, A0A897NTB3)
  hydrogencarbonate + L-glutamine + 2 ATP + H2O = carbamoyl phosphate + L-glutamate + 2 ADP + phosphate + 2 H(+) [RHEA:18633]
  L-glutamine + H2O = L-glutamate + NH4(+) [RHEA:15889]
Step 1 of 1: carbamoyl-phosphate synthase (glutamine-hydrolyzing) (EC 6.3.5.5); carbamoyl-phosphate synthase (ammonia) (EC 6.3.4.16). Genes: carB (HSR122_0245, A0A897N9H4), carB (HSEST_2606, A0A897P1J9)
  hydrogencarbonate + L-glutamine + 2 ATP + H2O = carbamoyl phosphate + L-glutamate + 2 ADP + phosphate + 2 H(+) [RHEA:18633]
  hydrogencarbonate + NH4(+) + 2 ATP = carbamoyl phosphate + 2 ADP + phosphate + 2 H(+) [RHEA:18029]

Sub-pathway: L-arginine from L-ornithine and carbamoyl phosphate
Step 2 of 3: argininosuccinate synthase (EC 6.3.4.5). Genes: argG (HSR122_1708, A0A897NDT7), argG (HSEST_1215, A0A897NPR5)
  L-citrulline + L-aspartate + ATP = 2-(N(omega)-L-arginino)succinate + AMP + diphosphate + H(+) [RHEA:10932]
Step 3 of 3: argininosuccinate lyase (EC 4.3.2.1). Genes: argH (HSR122_1707, A0A897N9V4), argH (HSEST_1214, A0A897NPM5)
  2-(N(omega)-L-arginino)succinate = fumarate + L-arginine [RHEA:24020]

Not placed at a step:
Member: [amino-group carrier protein]-L-2-aminoadipate 6-kinase (EC 2.7.2.17); [amino-group carrier protein]-L-glutamate 6-kinase (EC 2.7.2.19). Genes: argB (HSR122_1703, A0A897N9E2), argB (HSEST_1211, A0A897NQM5)
  [amino-group carrier protein]-C-terminal-N-(1,4-dicarboxybutan-1-yl)-L-glutamine + ATP = [amino-group carrier protein]-C-terminal-N-(1-carboxy-5-phosphooxy-5-oxopentan-1-yl)-L-glutamine + ADP [RHEA:41944]
  [amino-group carrier protein]-C-terminal-gamma-(L-glutamyl)-L-glutamate + ATP = [amino-group carrier protein]-C-terminal-gamma-(5-phospho-L-glutamyl)-L-glutamate + ADP [RHEA:52632]
Member: [amino-group carrier protein]-6-phospho-L-2-aminoadipate reductase (EC 1.2.1.103); [amino-group carrier protein]-5-phospho-L-glutamate reductase (EC 1.2.1.106). Genes: argC (HSEST_1212, A0A897NTA5)
  [amino-group carrier protein]-C-terminal-N-(1-carboxy-5-oxopentan-1-yl)-L-glutamine + phosphate + NADP(+) = [amino-group carrier protein]-C-terminal-N-(1-carboxy-5-phosphooxy-5-oxopentan-1-yl)-L-glutamine + NADPH + H(+) [RHEA:41948]
  [amino-group carrier protein]-C-terminal-gamma-(L-glutamyl-5-semialdehyde)-L-glutamate + phosphate + NADP(+) = [amino-group carrier protein]-C-terminal-gamma-(5-phospho-L-glutamyl)-L-glutamate + NADPH + H(+) [RHEA:52668]
Member: [amino group carrier protein]-gamma-(L-lysyl)-L-glutamate aminotransferase (EC 2.6.1.118); [amino-group carrier protein]-gamma-(L-ornithyl)-L-glutamate aminotransferase (EC 2.6.1.124). Genes: argD (HSR122_1702, A0A897NDI9)
  [amino-group carrier protein]-C-terminal-gamma-(L-lysyl)-L-glutamate + 2-oxoglutarate = [amino-group carrier protein]-C-terminal-N-(1-carboxy-5-oxopentan-1-yl)-L-glutamine + L-glutamate [RHEA:41952]
  [amino-group carrier protein]-C-terminal-gamma-(L-ornithyl)-L-glutamate + 2-oxoglutarate = [amino-group carrier protein]-C-terminal-gamma-(L-glutamyl-5-semialdehyde)-L-glutamate + L-glutamate [RHEA:52672]
Member: [amino group carrier protein]-lysine hydrolase (EC 3.5.1.130); [amino group carrier protein]-ornithine hydrolase (EC 3.5.1.132). Genes: argE (HSEST_1209, A0A897NPN1)
  [amino-group carrier protein]-C-terminal-gamma-(L-lysyl)-L-glutamate + H2O = [amino-group carrier protein]-C-terminal-L-glutamate + L-lysine [RHEA:48684]
  [amino-group carrier protein]-C-terminal-gamma-(L-ornithyl)-L-glutamate + H2O = [amino-group carrier protein]-C-terminal-L-glutamate + L-ornithine [RHEA:52676]
Member: [amino-group carrier protein]-5-phospho-L-glutamate reductase (EC 1.2.1.106); [amino-group carrier protein]-6-phospho-L-2-aminoadipate reductase (EC 1.2.1.103). Genes: argC (HSR122_1704, A0A897NCD2)
  [amino-group carrier protein]-C-terminal-gamma-(L-glutamyl-5-semialdehyde)-L-glutamate + phosphate + NADP(+) = [amino-group carrier protein]-C-terminal-gamma-(5-phospho-L-glutamyl)-L-glutamate + NADPH + H(+) [RHEA:52668]
  [amino-group carrier protein]-C-terminal-N-(1-carboxy-5-oxopentan-1-yl)-L-glutamine + phosphate + NADP(+) = [amino-group carrier protein]-C-terminal-N-(1-carboxy-5-phosphooxy-5-oxopentan-1-yl)-L-glutamine + NADPH + H(+) [RHEA:41948]
Member: [amino-group carrier protein]-gamma-(L-ornithyl)-L-glutamate aminotransferase (EC 2.6.1.124); [amino group carrier protein]-gamma-(L-lysyl)-L-glutamate aminotransferase (EC 2.6.1.118). Genes: argD (HSEST_1210, A0A897NVE6)
  [amino-group carrier protein]-C-terminal-gamma-(L-ornithyl)-L-glutamate + 2-oxoglutarate = [amino-group carrier protein]-C-terminal-gamma-(L-glutamyl-5-semialdehyde)-L-glutamate + L-glutamate [RHEA:52672]
  [amino-group carrier protein]-C-terminal-gamma-(L-lysyl)-L-glutamate + 2-oxoglutarate = [amino-group carrier protein]-C-terminal-N-(1-carboxy-5-oxopentan-1-yl)-L-glutamine + L-glutamate [RHEA:41952]
Member: [amino group carrier protein]-ornithine hydrolase (EC 3.5.1.132); [amino group carrier protein]-lysine hydrolase (EC 3.5.1.130). Genes: argE (HSR122_1701, A0A897N8G9)
  [amino-group carrier protein]-C-terminal-gamma-(L-ornithyl)-L-glutamate + H2O = [amino-group carrier protein]-C-terminal-L-glutamate + L-ornithine [RHEA:52676]
  [amino-group carrier protein]-C-terminal-gamma-(L-lysyl)-L-glutamate + H2O = [amino-group carrier protein]-C-terminal-L-glutamate + L-lysine [RHEA:48684]
